A KEGG organism pathway
Organism: Prunus avium (sweet cherry) (Eukaryotes > Plants > Eudicots > Rose family)
Projected from a reference pathway through KEGG orthologs, so not all of it need apply to this organism.

## Interactions and regulation (reference wiring, genes placed by orthology)
Key: -> activation, -| inhibition, => induced expression, =| repressed expression, --- binding, -+- dissociation, ..> indirect effect, -/- lost interaction, ... state change.
PAB7 group (PAB7, 110744470 [PABPC], 110761930 [PABPC], 110765173 [PABPC], 110765310 [PABPC]) -> 110751637 [CNOT7_8] group (110751637 [CNOT7_8], 110752238 [CNOT7_8], 110752241 [CNOT7_8], 110756810 [CNOT7_8], 110757905 [CNOT7_8], 110759995 [CNOT7_8], 110761692 [CNOT7_8], 110762608 [CNOT7_8], 110769658 [CNOT7_8], 110771184 [CNOT7_8], 110772184 [CNOT7_8], 110773606 [CNOT7_8])

## Genes
110754289: exosome complex component CSL4 [K07573]
110773278: exosome complex component RRP4 homolog [K03679]
110773858: exosome complex component RRP4 homolog [K03679]
110766955: putative exosome complex component rrp40 [K03681]
110756159: exosome complex component RRP43 [K12586]
110755393: exosome complex component RRP41-like [K12587]
110749950: exosome complex component RRP42-like [K12589]
110759784: exosome complex component RRP42-like [K12589]
RRP41 (110755011): exosome complex component RRP41 homolog isoform X1 [K11600]
110761155: exosome complex exonuclease RRP46 homolog [K12590]
110753943: exosome complex component RRP45A-like isoform X1 [K03678]
EMB2763 (110748912): exosome complex exonuclease RRP44 homolog [K12585; EC 3.1.13.-]
110757883: protein RRP6-like 2 [K12591; EC 3.1.13.-]
110769177: protein RRP6-like 2 isoform X1 [K12591; EC 3.1.13.-]
110762597: nuclear nucleic acid-binding protein C1D [K12592]
110770016: uncharacterized protein LOC110770016 isoform X1 [K12593]
110773292: non-canonical poly(A) RNA polymerase PAPD5 [K03514; EC 2.7.7.19]
MTR4 (110755321): DExH-box ATP-dependent RNA helicase DExH9 [K12598; EC 5.6.2.6]
HEN2 (110766187): DExH-box ATP-dependent RNA helicase DExH10 [K12598; EC 5.6.2.6]
110762508: DExH-box ATP-dependent RNA helicase DExH11 isoform X1 [K12599; EC 5.6.2.6]
110769604: tetratricopeptide repeat protein SKI3 [K12600]
VIP3 (110774271): WD repeat-containing protein VIP3 [K12602]
110749077: carbon catabolite repressor protein 4 homolog 1 isoform X1 [K12603; EC 3.1.13.4]
110759574: carbon catabolite repressor protein 4 homolog 1-like isoform X1 [K12603; EC 3.1.13.4]
110772750: carbon catabolite repressor protein 4 homolog 4 isoform X1 [K12603; EC 3.1.13.4]
110751076: CCR4-NOT transcription complex subunit 1 [K12604]
110773673: probable NOT transcription complex subunit VIP2 isoform X1 [K12605]
110745899: CCR4-NOT transcription complex subunit 3 [K12580]
110744512: putative general negative regulator of transcription C16C9.04c [K10643; EC 2.3.2.27]
110752737: uncharacterized protein LOC110752737 isoform X1 [K10643; EC 2.3.2.27]
110751637: probable CCR4-associated factor 1 homolog 6 [K12581]
110752238: probable CCR4-associated factor 1 homolog 11 [K12581]
110752241: probable CCR4-associated factor 1 homolog 11 [K12581]
110756810: probable CCR4-associated factor 1 homolog 7 [K12581]
110757905: putative CCR4-associated factor 1 homolog 4 [K12581]
110759995: putative CCR4-associated factor 1 homolog 8 [K12581]
110761692: probable CCR4-associated factor 1 homolog 9 [K12581]
110762608: probable CCR4-associated factor 1 homolog 7 [K12581]
110769658: probable CCR4-associated factor 1 homolog 11 [K12581]
110771184: probable CCR4-associated factor 1 homolog 11 [K12581]
110772184: probable CCR4-associated factor 1 homolog 7 [K12581]
110773606: putative CCR4-associated factor 1 homolog 8 [K12581]
110752857: CCR4-NOT transcription complex subunit 9-like [K12606]
110754639: CCR4-NOT transcription complex subunit 9-like [K12606]
110764297: CCR4-NOT transcription complex subunit 9-like [K12606]
110752610: CCR4-NOT transcription complex subunit 10 [K12607]
110752646: CCR4-NOT transcription complex subunit 10-like [K12607]
ABCI19 (110757475): ABC transporter I family member 21 [K12608]
ABCI20 (110766062): ABC transporter I family member 20 [K12608]
110746856: DExH-box ATP-dependent RNA helicase DExH3 [K14442; EC 5.6.2.6]
110765437: DExH-box ATP-dependent RNA helicase DExH5, mitochondrial [K14442; EC 5.6.2.6]
110765916: DExH-box ATP-dependent RNA helicase DExH6-like [K14442; EC 5.6.2.6]
ABO6 (110765999): DExH-box ATP-dependent RNA helicase DExH3 [K14442; EC 5.6.2.6]
110774202: DExH-box ATP-dependent RNA helicase DExH1 isoform X1 [K14442; EC 5.6.2.6]
110758798: poly(A)-specific ribonuclease PARN-like [K01148; EC 3.1.13.4]
AHG2 (110760175): poly(A)-specific ribonuclease PARN [K01148; EC 3.1.13.4]
110744470: polyadenylate-binding protein 4-like [K13126]
PAB7 (110754230): polyadenylate-binding protein 7 isoform X1 [K13126]
110761930: polyadenylate-binding protein 2-like [K13126]
110765173: polyadenylate-binding protein 8-like [K13126]
110765310: polyadenylate-binding protein 3-like [K13126]
110750028: mRNA-decapping enzyme-like protein [K12611; EC 3.-.-.-]
DCP1 (110761435): mRNA-decapping enzyme-like protein [K12611; EC 3.-.-.-]
DCP2 (110767993): mRNA-decapping enzyme subunit 2 [K12613; EC 3.6.1.62]
110759294: DEAD-box ATP-dependent RNA helicase 8 [K12614; EC 5.6.2.7]
VCS (110754810): enhancer of mRNA-decapping protein 4 [K12616]
110761126: protein PAT1 homolog 1 [K12617]
110768718: protein PAT1 homolog 1 [K12617]
XRN3 (110771075): 5'-3' exoribonuclease 3 isoform X1 [K12619; EC 3.1.13.-]
LSM1A (110749213): sm-like protein LSM1B [K12620]
LSM1B (110768885): sm-like protein LSM1B [K12620]
LSM2 (110771417): sm-like protein LSM2 [K12621]
110763872: sm-like protein LSM3B [K12622]
110773786: sm-like protein LSM3B [K12622]
EMB1644 (110761843): probable U6 snRNA-associated Sm-like protein LSm4 [K12623]
SAD1 (110770676): sm-like protein LSM5 [K12624]
110756855: sm-like protein LSM36B [K12625]
EMB2816 (110764218): sm-like protein LSM7 [K12626]
110745250: sm-like protein LSM8 [K12627]
110764825: sm-like protein LSM8 [K12627]
110753534: enolase [K01689; EC 4.2.1.11]
ENO1 (110754102): enolase 1, chloroplastic [K01689; EC 4.2.1.11]
ENOC (110762488): cytosolic enolase 3 [K01689; EC 4.2.1.11]
110764720: enolase [K01689; EC 4.2.1.11]
RIF10 (110745678): probable polyribonucleotide nucleotidyltransferase 1, chloroplastic isoform X1 [K00962; EC 2.7.7.8]
110762927: polyribonucleotide nucleotidyltransferase 2, mitochondrial [K00962; EC 2.7.7.8]
110750830: uncharacterized protein LOC110750830 [K03654; EC 5.6.2.4]
PFK5 (110744586): ATP-dependent 6-phosphofructokinase 5, chloroplastic [K00850; EC 2.7.1.11]
110746779: ATP-dependent 6-phosphofructokinase 6-like [K00850; EC 2.7.1.11]
110750966: ATP-dependent 6-phosphofructokinase 6-like [K00850; EC 2.7.1.11]
PFK6 (110761288): ATP-dependent 6-phosphofructokinase 6-like [K00850; EC 2.7.1.11]
PFK4 (110764725): ATP-dependent 6-phosphofructokinase 4, chloroplastic isoform X1 [K00850; EC 2.7.1.11]
PFK2 (110768630): ATP-dependent 6-phosphofructokinase 2 [K00850; EC 2.7.1.11]
110751165: heat shock 70 kDa protein, mitochondrial [K04043]
110760068: heat shock 70 kDa protein, mitochondrial-like [K04043]
110750077: chaperonin CPN60-2, mitochondrial-like [K04077; EC 5.6.1.7]
110750914: chaperonin CPN60-2, mitochondrial [K04077; EC 5.6.1.7]
CPN60A (110755420): ruBisCO large subunit-binding protein subunit alpha [K04077; EC 5.6.1.7]
CPN60BETA4 (110757695): chaperonin 60 subunit beta 4, chloroplastic isoform X1 [K04077; EC 5.6.1.7]
110759034: ruBisCO large subunit-binding protein subunit beta, chloroplastic [K04077; EC 5.6.1.7]
HSP60-3A (110759454): chaperonin CPN60-like 2, mitochondrial [K04077; EC 5.6.1.7]
CPN60ALPHA2 (110770630): chaperonin 60 subunit alpha 2, chloroplastic [K04077; EC 5.6.1.7]
PSRP2 (110760947): 30S ribosomal protein 2, chloroplastic [K28431]

The pathway described above: RNA degradation - Prunus avium (sweet cherry)
KEGG pathway pavi03018
Class: Genetic Information Processing > Folding, sorting and degradation
